Nicotinate and nicotinamide metabolism - Luteimonas sp. JM171
KEGG pathway luj00760
Organism: Luteimonas sp. JM171 (Prokaryotes > Bacteria > other Gammaproteobacteria > Luteimonas)
Genes are placed on KEGG's reference pathway by orthology. The organism may not use every step.
Only part of this genome's gene assignments is listed here.
Class: Metabolism > Metabolism of cofactors and vitamins

Reactions:
- Nicotinate D-ribonucleotide <=> Nicotinate. Nicotinate D-ribonucleotide + Diphosphate + ADP + Orthophosphate <=> Nicotinate + 5-Phospho-alpha-D-ribose 1-diphosphate + ATP + H2O + H+ (R01724, EC 6.3.4.21). Catalysed by nicotinate phosphoribosyltransferase: BGP89_01910.
- Nicotinate D-ribonucleotide => Nicotinate D-ribonucleoside. Nicotinate D-ribonucleotide + H2O <=> Nicotinate D-ribonucleoside + Orthophosphate (R03346, EC 3.1.3.5). Catalysed by 5'/3'-nucleotidase: BGP89_08430.
- Nicotinamide D-ribonucleotide => Nicotinamide-beta-riboside. Nicotinamide D-ribonucleotide + H2O <=> Nicotinamide-beta-riboside + Orthophosphate (R02323, EC 3.1.3.5). Catalysed by 5'/3'-nucleotidase: BGP89_08430.
